Protein lipoylation via endogenous pathway in Streptomyces boncukensis

Class: Protein modification. Proteins placed by automatic annotation (unreviewed entries).

Sub-pathway: protein N(6)-(lipoyl)lysine from octanoyl-[acyl-carrier-protein]
Step 1 of 2: lipoyl(octanoyl) transferase (EC 2.3.1.181). Genes: lipB (G5C65_03755, A0A6G4WR35)
  octanoyl-[ACP] + L-lysyl-[protein] = N(6)-octanoyl-L-lysyl-[protein] + holo-[ACP] + H(+) [RHEA:17665]
Step 2 of 2: lipoyl synthase (EC 2.8.1.8). Genes: lipA (G5C65_03760, A0A6G4WSF5)
  [[Fe-S] cluster scaffold protein carrying a second [4Fe-4S](2+) cluster] + N(6)-octanoyl-L-lysyl-[protein] + 2 oxidized [2Fe-2S]-[ferredoxin] + 2 S-adenosyl-L-methionine + 4 H(+) = [[Fe-S] cluster scaffold protein] + N(6)-[(R)-dihydrolipoyl]-L-lysyl-[protein] + 4 Fe(3+) + 2 hydrogen sulfide + 2 5'-deoxyadenosine + 2 L-methionine + 2 reduced [2Fe-2S]-[ferredoxin] [RHEA:16585]
